# Mannose type O-glycan biosynthesis - Colletotrichum destructivum
KEGG pathway cdet00515
Organism: Colletotrichum destructivum (Eukaryotes > Fungi > Ascomycetes > Sordariomycetes)
Derived from the reference map by orthology, which does not show that the pathway is active here.
Class: Metabolism > Glycan biosynthesis and metabolism

Biosynthesis of mammalian O-mannosyl glycans is initiated by the transfer of mannose from mannose-P-Dol to serine or threonine residue, followed by extensions with N-acetylglucosamine (GlcNAc) and galactose (Gal) to generate core M1, M2 and M3 glycans. Core M1 and M2 glycans can then be further attached by fucose residues, sialic acid terminals and sulfatded glucuroinc acid terminals. Core M3 glycan is involved in the synthesis of alpha-dystroglycan, a heavily glycosylated protein found in muscle and brain tissues. Core M3 glycan contains a tandem repeat of ribitol 5-phosphate (Rbo5P) and -alpha3-GlcA-beta3-Xyl- repeating structures. Defects of genes encoding core glycans and modified core M3 glycans are associated with various congenital diseases, such as muscular dystrophies caused by reduced O-mannosylation of alpha-dystroglycan in skeletal muscles.

Reactions
  Dolichyl phosphate D-mannose + [Protein]-L-serine => (Man)1 (Ser/Thr)1. Dolichyl phosphate D-mannose + [Protein]-L-serine <=> Dolichyl phosphate + G13027 (R07620, EC 2.4.1.109). Catalysed by dolichyl-phosphate-mannose-protein mannosyltransferase: CDEST_03186 (87939689), CDEST_06321 (87942824), CDEST_14634 (87951134).
